EMBL GEMs Thermus brockianus GE 1: Pyruvate metabolism
Organism: Thermus brockianus GE 1
6 reactions and 6 genes.
The model file names no subsystems; reactions are grouped by the subsystem or pathway that their identifiers have in BiGG, VMH, KEGG or MetaCyc, so a group may be only a fragment of its pathway.

1. Acetaldehyde dehydrogenase (acetylating) (ACALD), EC 1.2.1.10
   Acetaldehyde + CoA + NAD+ <=> Acetyl-CoA + H+ + NADH  (cytosol)
   Genes: WP_071676207.1

2. Acetate kinase (ACKr), EC 2.7.2.15
   Acetate + ATP <=> Acetyl phosphate + ADP  (cytosol)

3. Acetyl-CoA synthetase (ACS), EC 6.2.1.1
   Acetate + ATP + CoA => Acetyl-CoA + AMP + Diphosphate  (cytosol)
   Genes: WP_071676392.1 or WP_071677488.1

4. Lactate racemase (LacR), EC 5.1.2.1
   L-Lactate <=> D-Lactate  (cytosol)

5. Sodium transport out via ABC system (NAabcO), EC 3.6.3.15, 3.6.3.7
   ATP [cytosol] + H2O [cytosol] + Sodium [cytosol] => ADP [cytosol] + H+ [cytosol] + Phosphate [cytosol] + Sodium [extracellular space]
   Genes: WP_071677040.1 and WP_071677525.1

6. Oxaloacetate decarboxylase (OAADC), EC 4.1.1.3
   H+ + Oxaloacetate => CO2 + Pyruvate  (cytosol)
   Genes: WP_071676176.1

Genes: WP_071676207.1, WP_071676392.1, WP_071677488.1, WP_071677040.1, WP_071677525.1, WP_071676176.1